Pathway: Chemical carcinogenesis - reactive oxygen species - Phodopus roborovskii (desert hamster)
KEGG pathway prob05208
Organism: Phodopus roborovskii (desert hamster) (Eukaryotes > Animals > Mammals > Rodents)
Genes are placed on KEGG's reference pathway by orthology. The organism may not use every step.
Class: Human Diseases > Cancer: overview

## Interactions and regulation (reference wiring, genes placed by orthology)
  Methanearsonous acid inhibits Sdha group (Sdha, Sdhb, Sdhc, Sdhd, 127214858 [SDHB], 127234957 [SDHB], 127222110 [SDHD]) and BOP69_gp07 group (BOP69_gp07, BOP69_gp11, BOP69_gp10, Cox7a2l, 127228584 [COX4], 127234699 [COX4], 127231812 [COX5A], 127220855 [COX5B], 127236762 [COX5B], 127215993 [COX6A], 127227703 [COX6A], 127238390 [COX6B], 127238700 [COX6B], 127235327 [COX6C], 127212991 [COX7A], 127233672 [COX7A], 127238724 [COX7A], 127217663 [COX7B]).
  Dimethylarsinous acid inhibits Sdha group.
  Cadmium inhibits BOP69_gp01 group (BOP69_gp01, 127229373 [UQCRFS1], 127234176 [UQCRFS1], 127225607 [CYC1], 127236238 [QCR1], 127228268 [QCR2], 127225195 [QCR6], 127232158 [QCR7], 127235340 [QCR7], 127219303 [QCR8]).
  Cadmium indirectly represses expression of Sod1.
  DDT indirectly inhibits Sod1.
  Lead inhibits Sod1 and Cat.
  Benzo[a]pyrene activates Ahr.
  Ahr induces expression of 127231800 [CYP1A1] and 127217018 [CYP1B1].
  2,3,7,8-Tetrachlorodibenzodioxin activates Ahr.
  2,2',4,4'-Tetrabromodiphenyl ether indirectly induces expression of the complex of Nox4 + 127234514 [CYBA].
  The complex of Nox4 + 127234514 [CYBA] activates Superoxide.
  4-(N-Nitrosomethylamino)-1-(3-pyridyl)-1-butanone indirectly induces expression of the complex of 127234514 [CYBA] + Ncf1 + Ncf2 + Nox1.
  The complex of 127234514 [CYBA] + Ncf1 + Ncf2 + Nox1 activates Superoxide.
  Egf activates Egfr.
  Egfr activates Grb2 and Pik3r2 group (Pik3r2, Pik3r1, Pik3r3, Pik3cd, Pik3ca, Pik3cb).
  Grb2 activates Sos1/Sos2.
  Sos1/Sos2 activates Hras/Kras/Nras.
  Hras/Kras/Nras activates Braf/Raf1 and Mapk13 group (Mapk13, Mapk14, Mapk12, Mapk11, 127225455 [P38]).
  Braf/Raf1 activates Map2k1/Map2k2 by phosphorylation.
  Map2k1/Map2k2 activates Mapk1/Mapk3/127216731 [ERK] by phosphorylation.
  Mapk1/Mapk3/127216731 [ERK] activates Jun/Fos.
  Mapk13 group activates Jun/Fos.
  Pik3r2 group activates Rac1.
  Pik3r2 group activates Phosphatidylinositol-3,4,5-trisphosphate.
  Rac1 activates the complex of 127234514 [CYBA] + Ncf1 + Ncf2 + Nox1.
  Phosphatidylinositol-3,4,5-trisphosphate inhibits Pten by dephosphorylation.
  Phosphatidylinositol-3,4,5-trisphosphate activates Akt3/Akt1/Akt2 and Pdpk1.
  Akt3/Akt1/Akt2 inhibits Foxo3 and Bad by phosphorylation.
  Pdpk1 activates Akt3/Akt1/Akt2 by phosphorylation.
  Hgf activates Met.
  Met activates Pik3r2 group and Grb2.
  Benzo[a]pyrene indirectly induces expression of the complex of 127234514 [CYBA] + Ncf1 + Ncf2 + Nox1.
  Reactive oxygen species inhibits Pten, Ptpn1, Acp1/Ptpn11/127222293 [PTPRJ] and Keap1.
  Reactive oxygen species activates Map3k5, Chuk/Ikbkb/Ikbkg, Pld2/Pld1, Map3k14 and Hif1a.
  Map3k5 activates Map2k4/Map2k7 and Mapk13 group.
  Map2k4/Map2k7 activates Mapk9/Mapk10/Mapk8 by phosphorylation.
  Mapk9/Mapk10/Mapk8 activates Jun/Fos.
  Ptpn1 inhibits Met by dephosphorylation.
  Acp1/Ptpn11/127222293 [PTPRJ] inhibits Src and Ptk2.
  Src activates Abl1/Abl2.
  Src activates Prkcd by phosphorylation.
  Prkcd activates Prkd3/Prkd1/Prkd2 by phosphorylation.
  Prkd3/Prkd1/Prkd2 activates Chuk/Ikbkb/Ikbkg.
  Chuk/Ikbkb/Ikbkg phosphorylates Nfkbia.
  Abl1/Abl2 activates Prkd3/Prkd1/Prkd2 by phosphorylation.
  Map3k14 activates Rela/Nfkb1.
  Pld2/Pld1 activates Prkd3/Prkd1/Prkd2.
  Keap1 inhibits Nfe2l2.
  Nfe2l2 induces expression of Nqo1, Hmox1 and Akr1a1/127229804 [AKR1C1]/127229800 [AKR1C3].
  The complex of Hif1a + Arnt induces expression of Vegfa.

## Genes
  Akr1a1 (127225219): aldo-keto reductase family 1 member A1 isoform X1 [K00002; EC 1.1.1.2]
  127227536: carbonyl reductase [NADPH] 1 [K00079; EC 1.1.1.184, 1.1.1.189, 1.1.1.197]
  127227537: LOW QUALITY PROTEIN: carbonyl reductase [NADPH] 1-like [K00079; EC 1.1.1.184, 1.1.1.189, 1.1.1.197]
  127227539: carbonyl reductase [NADPH] 1 [K00079; EC 1.1.1.184, 1.1.1.189, 1.1.1.197]
  127229804: aldo-keto reductase family 1 member C21 [K00212; EC 1.1.1.149, 1.1.1.357, 1.3.1.20]
  Sdha (127220879): succinate dehydrogenase [ubiquinone] flavoprotein subunit, mitochondrial isoform X1 [K00234; EC 1.3.5.1]
  Sdhb (127213191): succinate dehydrogenase [ubiquinone] iron-sulfur subunit, mitochondrial [K00235; EC 1.3.5.1]
  127214858: succinate dehydrogenase [ubiquinone] iron-sulfur subunit, mitochondrial [K00235; EC 1.3.5.1]
  127234957: LOW QUALITY PROTEIN: succinate dehydrogenase [ubiquinone] iron-sulfur subunit, mitochondrial-like [K00235; EC 1.3.5.1]
  Sdhc (127223562): succinate dehydrogenase cytochrome b560 subunit, mitochondrial [K00236]
  127222110: succinate dehydrogenase [ubiquinone] cytochrome b small subunit, mitochondrial-like [K00237]
  Sdhd (127231714): succinate dehydrogenase [ubiquinone] cytochrome b small subunit, mitochondrial [K00237]
  Nqo1 (127234538): NAD(P)H dehydrogenase [quinone] 1 [K00355; EC 1.6.5.2]
  127229373: cytochrome b-c1 complex subunit Rieske, mitochondrial [K00411; EC 7.1.1.8]
  127234176: LOW QUALITY PROTEIN: cytochrome b-c1 complex subunit Rieske, mitochondrial-like [K00411; EC 7.1.1.8]
  BOP69_gp01 (30213880): cytochrome b [K00412]
  127225607: cytochrome c1, heme protein, mitochondrial [K00413]
  127236238: cytochrome b-c1 complex subunit 1, mitochondrial [K00414]
  127228268: cytochrome b-c1 complex subunit 2, mitochondrial [K00415]
  127225195: cytochrome b-c1 complex subunit 6, mitochondrial [K00416]
  127232158: cytochrome b-c1 complex subunit 7-like [K00417]
  127235340: cytochrome b-c1 complex subunit 7 [K00417]
  127219303: cytochrome b-c1 complex subunit 8 [K00418]
  Hmox1 (127237569): heme oxygenase 1 [K00510; EC 1.14.14.18]
  Mgst1 (127212934): microsomal glutathione S-transferase 1 [K00799; EC 2.5.1.18]
  Mgst2 (127216295): microsomal glutathione S-transferase 2 [K00799; EC 2.5.1.18]
  127216866: glutathione S-transferase Y1 [K00799; EC 2.5.1.18]
  127216867: glutathione S-transferase [K00799; EC 2.5.1.18]
  127216868: glutathione S-transferase Y1-like [K00799; EC 2.5.1.18]
  127216869: glutathione S-transferase Mu 2 [K00799; EC 2.5.1.18]
  Gstm4 (127216870): glutathione S-transferase Mu 4 [K00799; EC 2.5.1.18]
  127216871: glutathione S-transferase Mu 3 [K00799; EC 2.5.1.18]
  127216872: glutathione S-transferase Mu 7 [K00799; EC 2.5.1.18]
  127216874: glutathione S-transferase Mu 6 [K00799; EC 2.5.1.18]
  Gstm3 (127216875): glutathione S-transferase Mu 3 [K00799; EC 2.5.1.18]
  Mgst3 (127223538): microsomal glutathione S-transferase 3 [K00799; EC 2.5.1.18]
  127223899: LOW QUALITY PROTEIN: glutathione S-transferase theta-2-like [K00799; EC 2.5.1.18]
  127224109: glutathione S-transferase theta-3 isoform X1 [K00799; EC 2.5.1.18]
  127224110: glutathione S-transferase theta-1 [K00799; EC 2.5.1.18]
  127224111: glutathione S-transferase theta-4 [K00799; EC 2.5.1.18]
  127229926: LOW QUALITY PROTEIN: glutathione S-transferase A4-like [K00799; EC 2.5.1.18]
  127232006: glutathione S-transferase A4 [K00799; EC 2.5.1.18]
  127232008: glutathione S-transferase A2 [K00799; EC 2.5.1.18]
  127233314: glutathione S-transferase omega-2 [K00799; EC 2.5.1.18]
  127233397: glutathione S-transferase omega-1 [K00799; EC 2.5.1.18]
  127236660: glutathione S-transferase A6 [K00799; EC 2.5.1.18]
  127236661: glutathione S-transferase alpha-3 [K00799; EC 2.5.1.18]
  127236704: glutathione S-transferase A3 [K00799; EC 2.5.1.18]
  Pik3cd (127213428): phosphatidylinositol 4,5-bisphosphate 3-kinase catalytic subunit delta isoform [K00922; EC 2.7.1.153]
  Pik3ca (127223328): phosphatidylinositol 4,5-bisphosphate 3-kinase catalytic subunit alpha isoform isoform X1 [K00922; EC 2.7.1.153]
  Pik3cb (127238024): phosphatidylinositol 4,5-bisphosphate 3-kinase catalytic subunit beta isoform [K00922; EC 2.7.1.153]
  Pten (127233551): phosphatidylinositol 3,4,5-trisphosphate 3-phosphatase and dual-specificity protein phosphatase PTEN [K01110; EC 3.1.3.16, 3.1.3.48, 3.1.3.67]
  Pld2 (127219002): phospholipase D2 [K01115; EC 3.1.4.4]
  Pld1 (127223360): phospholipase D1 isoform X1 [K01115; EC 3.1.4.4]
  Ephx1 (127223704): epoxide hydrolase 1 isoform X1 [K01253; EC 3.3.2.9]
  BOP69_gp09 (30213874): ATP synthase F0 subunit 8 [K02125]
  BOP69_gp08 (30213849): ATP synthase F0 subunit 6 [K02126]
  127221396: LOW QUALITY PROTEIN: ATP synthase F(0) complex subunit B1, mitochondrial-like [K02127]
  Atp5pb (127233069): ATP synthase F(0) complex subunit B1, mitochondrial isoform X1 [K02127]
  127214556: ATP synthase F(0) complex subunit C2, mitochondrial [K02128]
  127214557: ATP synthase F(0) complex subunit C2, mitochondrial [K02128]
  127215909: ATP synthase F(0) complex subunit C2, mitochondrial-like [K02128]
  127217469: ATP synthase F(0) complex subunit C2, mitochondrial [K02128]
  127220028: ATP synthase F(0) complex subunit C2, mitochondrial-like [K02128]
  127220598: ATP synthase F(0) complex subunit C1, mitochondrial [K02128]
  127222152: ATP synthase F(0) complex subunit C2, mitochondrial-like [K02128]
  Atp5mc3 (127222403): ATP synthase F(0) complex subunit C3, mitochondrial [K02128]
  127224096: ATP synthase F(0) complex subunit C2, mitochondrial [K02128]
  127225202: ATP synthase F(0) complex subunit C2, mitochondrial [K02128]
  127225599: ATP synthase F(0) complex subunit C2, mitochondrial-like [K02128]
  Atp5mc2 (127226169): ATP synthase F(0) complex subunit C2, mitochondrial [K02128]
  127230764: ATP synthase F(0) complex subunit C2, mitochondrial-like [K02128]
  Atp5mc1 (127238618): ATP synthase F(0) complex subunit C1, mitochondrial [K02128]
  Atp5pf (127227454): ATP synthase-coupling factor 6, mitochondrial [K02131]
  Atp5f1a (127235073): ATP synthase subunit alpha, mitochondrial [K02132]
  Atp5f1b (127215643): ATP synthase subunit beta, mitochondrial [K02133; EC 7.1.2.2]
  Atp5f1d (127216638): ATP synthase subunit delta, mitochondrial [K02134]
  127226968: ATP synthase subunit gamma, mitochondrial [K02136]
  Atp5f1c (127229828): ATP synthase subunit gamma, mitochondrial [K02136]
  Atp5po (127227528): ATP synthase subunit O, mitochondrial [K02137]
  Atp5pd (127219094): ATP synthase subunit d, mitochondrial isoform X1 [K02138]
  127234711: ATP synthase subunit d, mitochondrial-like [K02138]
  Bad (127228773): bcl2-associated agonist of cell death isoform X1 [K02158]
  BOP69_gp11 (30213871): cytochrome c oxidase subunit I [K02256; EC 7.1.1.9]
  BOP69_gp10 (30213873): cytochrome c oxidase subunit II [K02261]
  BOP69_gp07 (30213850): cytochrome c oxidase subunit III [K02262]
  127228584: cytochrome c oxidase subunit 4 isoform 2, mitochondrial [K02263]
  127234699: cytochrome c oxidase subunit 4 isoform 1, mitochondrial [K02263]
  127231812: cytochrome c oxidase subunit 5A, mitochondrial [K02264]
  127220855: cytochrome c oxidase subunit 5B, mitochondrial-like [K02265]
  127236762: cytochrome c oxidase subunit 5B, mitochondrial [K02265]
  127215993: cytochrome c oxidase subunit 6A1, mitochondrial [K02266]
  127227703: cytochrome c oxidase subunit 6A2, mitochondrial [K02266]
  127238390: cytochrome c oxidase subunit 6B2 isoform X1 [K02267]
  127238700: cytochrome c oxidase subunit 6B1 [K02267]
  127235327: cytochrome c oxidase subunit 6C-2 [K02268]
  127212991: cytochrome c oxidase subunit 7A2, mitochondrial [K02270]
  Cox7a2l (127214896): cytochrome c oxidase subunit 7A-related protein, mitochondrial [K02270]
  127233672: cytochrome c oxidase subunit 7A-related protein, mitochondrial-like [K02270]
  127238724: cytochrome c oxidase subunit 7A1, mitochondrial [K02270]
  127217663: cytochrome c oxidase subunit 7B, mitochondrial [K02271]
  Nfkb1 (127222971): nuclear factor NF-kappa-B p105 subunit isoform X1 [K02580]
  Pik3r2 (127217216): phosphatidylinositol 3-kinase regulatory subunit beta [K02649]
  Pik3r1 (127220972): phosphatidylinositol 3-kinase regulatory subunit alpha [K02649]
  Pik3r3 (127225197): phosphatidylinositol 3-kinase regulatory subunit gamma isoform X1 [K02649]
  Hras (127228530): GTPase HRas [K02833]
  Sos1 (127217013): son of sevenless homolog 1 [K03099]
  Sos2 (127230645): son of sevenless homolog 2 isoform X1 [K03099]
  Cat (127222174): catalase [K03781; EC 1.11.1.6]
  BOP69_gp13 (30213863): NADH dehydrogenase subunit 1 [K03878; EC 7.1.1.2]
  BOP69_gp12 (30213866): NADH dehydrogenase subunit 2 [K03879; EC 7.1.1.2]
  BOP69_gp06 (30213875): NADH dehydrogenase subunit 3 [K03880; EC 7.1.1.2]
  BOP69_gp04 (30213853): NADH dehydrogenase subunit 4 [K03881; EC 7.1.1.2]
  BOP69_gp05 (30213876): NADH dehydrogenase subunit 4L [K03882; EC 7.1.1.2]
  BOP69_gp03 (30213879): NADH dehydrogenase subunit 5 [K03883; EC 7.1.1.2]
  BOP69_gp02 (30213855): NADH dehydrogenase subunit 6 [K03884; EC 7.1.1.2]
  Ndufs1 (127226362): NADH-ubiquinone oxidoreductase 75 kDa subunit, mitochondrial [K03934; EC 7.1.1.2]
  Ndufs2 (127223568): NADH dehydrogenase [ubiquinone] iron-sulfur protein 2, mitochondrial [K03935; EC 7.1.1.2]
  Ndufs3 (127222286): NADH dehydrogenase [ubiquinone] iron-sulfur protein 3, mitochondrial [K03936; EC 7.1.1.2]
  Ndufs5 (127225317): NADH dehydrogenase [ubiquinone] iron-sulfur protein 5 [K03938]
  127231389: NADH dehydrogenase [ubiquinone] iron-sulfur protein 5-like [K03938]
  127233027: NADH dehydrogenase [ubiquinone] iron-sulfur protein 5 [K03938]
  Ndufs6 (127220858): NADH dehydrogenase [ubiquinone] iron-sulfur protein 6, mitochondrial [K03939]
  Ndufs7 (127216631): NADH dehydrogenase [ubiquinone] iron-sulfur protein 7, mitochondrial [K03940; EC 7.1.1.2]
  Ndufs8 (127228614): NADH dehydrogenase [ubiquinone] iron-sulfur protein 8, mitochondrial [K03941; EC 7.1.1.2]
  Ndufv1 (127228621): NADH dehydrogenase [ubiquinone] flavoprotein 1, mitochondrial [K03942; EC 7.1.1.2]
  Ndufv2 (127226765): NADH dehydrogenase [ubiquinone] flavoprotein 2, mitochondrial [K03943; EC 7.1.1.2]
  Ndufv3 (127224173): NADH dehydrogenase [ubiquinone] flavoprotein 3, mitochondrial [K03944]
  Ndufa2 (127235179): NADH dehydrogenase [ubiquinone] 1 alpha subcomplex subunit 2 [K03946]
  127225561: NADH dehydrogenase [ubiquinone] 1 alpha subcomplex subunit 3 [K03947]
  Ndufa3 (127238962): NADH dehydrogenase [ubiquinone] 1 alpha subcomplex subunit 3 [K03947]
  Coxfa4 (127215318): cytochrome c oxidase subunit NDUFA4 [K03948]
  Coxfa4l2 (127215662): NADH dehydrogenase [ubiquinone] 1 alpha subcomplex subunit 4-like 2 [K03948]
  127227199: cytochrome c oxidase subunit NDUFA4 [K03948]
  Ndufa5 (127215361): NADH dehydrogenase [ubiquinone] 1 alpha subcomplex subunit 5 [K03949]
  Ndufa6 (127225860): NADH dehydrogenase [ubiquinone] 1 alpha subcomplex subunit 6 [K03950]
  Ndufa7 (127217788): NADH dehydrogenase [ubiquinone] 1 alpha subcomplex subunit 7 [K03951]
  Ndufa8 (127222829): NADH dehydrogenase [ubiquinone] 1 alpha subcomplex subunit 8 [K03952]
  Ndufa9 (127212845): NADH dehydrogenase [ubiquinone] 1 alpha subcomplex subunit 9, mitochondrial [K03953]
  127218502: LOW QUALITY PROTEIN: NADH dehydrogenase [ubiquinone] 1 alpha subcomplex subunit 10, mitochondrial-like [K03954]
  Ndufa10 (127226704): NADH dehydrogenase [ubiquinone] 1 alpha subcomplex subunit 10, mitochondrial [K03954]
  Ndufab1 (127228294): acyl carrier protein, mitochondrial [K03955]
  Ndufa11 (127216779): NADH dehydrogenase [ubiquinone] 1 alpha subcomplex subunit 11 [K03956]
  Ndufb2 (127214232): NADH dehydrogenase [ubiquinone] 1 beta subcomplex subunit 2, mitochondrial [K03958]
  Ndufb3 (127226334): NADH dehydrogenase [ubiquinone] 1 beta subcomplex subunit 3 [K03959]
  127213479: NADH dehydrogenase [ubiquinone] 1 beta subcomplex subunit 4-like [K03960]
  Ndufb4 (127227152): NADH dehydrogenase [ubiquinone] 1 beta subcomplex subunit 4 [K03960]
  127227382: NADH dehydrogenase [ubiquinone] 1 beta subcomplex subunit 4-like [K03960]
  Ndufb5 (127223336): NADH dehydrogenase [ubiquinone] 1 beta subcomplex subunit 5, mitochondrial [K03961]
  Ndufb6 (127224505): NADH dehydrogenase [ubiquinone] 1 beta subcomplex subunit 6 isoform X1 [K03962]
  Ndufb7 (127229861): NADH dehydrogenase [ubiquinone] 1 beta subcomplex subunit 7 [K03963]
  Ndufb8 (127233334): NADH dehydrogenase [ubiquinone] 1 beta subcomplex subunit 8, mitochondrial [K03964]
  Ndufb9 (127235381): NADH dehydrogenase [ubiquinone] 1 beta subcomplex subunit 9 [K03965]
  Ndufb10 (127219546): NADH dehydrogenase [ubiquinone] 1 beta subcomplex subunit 10 [K03966]
  Ndufc1 (127216294): NADH dehydrogenase [ubiquinone] 1 subunit C1, mitochondrial [K03967]
  Ndufc2 (127227923): NADH dehydrogenase [ubiquinone] 1 subunit C2 [K03968]
  127229800: aldo-keto reductase family 1 member C15 isoform X1 [K04119; EC 1.1.1.51, 1.1.1.188, 1.1.1.213, 1.1.1.357]
  Egf (127223042): pro-epidermal growth factor [K04357]
  Egfr (127233970): epidermal growth factor receptor isoform X1 [K04361; EC 2.7.10.1]
  Grb2 (127219174): growth factor receptor-bound protein 2 [K04364]
  Braf (127214235): serine/threonine-protein kinase B-raf [K04365; EC 2.7.11.1]
  Raf1 (127236205): RAF proto-oncogene serine/threonine-protein kinase isoform X1 [K04366; EC 2.7.11.1]
  Map2k1 (127231875): dual specificity mitogen-activated protein kinase kinase 1 isoform X1 [K04368; EC 2.7.12.2]
  Map2k2 (127216563): dual specificity mitogen-activated protein kinase kinase 2 [K04369; EC 2.7.12.2]
  127216731: mitogen-activated protein kinase 1 [K04371; EC 2.7.11.24]
  Mapk1 (127226948): mitogen-activated protein kinase 1 [K04371; EC 2.7.11.24]
  Mapk3 (127228340): mitogen-activated protein kinase 3 isoform X1 [K04371; EC 2.7.11.24]
  Fos (127230991): protein c-Fos [K04379]
  Rac1 (127237270): ras-related C3 botulinum toxin substrate 1 isoform X1 [K04392]
  Map3k5 (127215051): mitogen-activated protein kinase kinase kinase 5 isoform X1 [K04426; EC 2.7.11.25]
  Map2k4 (127219129): dual specificity mitogen-activated protein kinase kinase 4 isoform X1 [K04430; EC 2.7.12.2]
  Map2k7 (127237193): dual specificity mitogen-activated protein kinase kinase 7 isoform X1 [K04431; EC 2.7.12.2]
  Mapk9 (127219360): mitogen-activated protein kinase 9 isoform X1 [K04440; EC 2.7.11.24]
  Mapk10 (127232178): mitogen-activated protein kinase 10 isoform X1 [K04440; EC 2.7.11.24]
  Mapk8 (127235390): mitogen-activated protein kinase 8 isoform X1 [K04440; EC 2.7.11.24]
  Mapk13 (127224210): mitogen-activated protein kinase 13 [K04441; EC 2.7.11.24]
  Mapk14 (127224217): mitogen-activated protein kinase 14 isoform X1 [K04441; EC 2.7.11.24]
  127225455: mitogen-activated protein kinase 13-like [K04441; EC 2.7.11.24]
  Mapk12 (127225941): mitogen-activated protein kinase 12 isoform X1 [K04441; EC 2.7.11.24]
  Mapk11 (127225942): mitogen-activated protein kinase 11 [K04441; EC 2.7.11.24]
  Jun (127224952): transcription factor Jun [K04448]
  Akt3 (127223664): RAC-gamma serine/threonine-protein kinase isoform X1 [K04456; EC 2.7.11.1]
  Akt1 (127231187): RAC-alpha serine/threonine-protein kinase [K04456; EC 2.7.11.1]
  Akt2 (127239025): RAC-beta serine/threonine-protein kinase [K04456; EC 2.7.11.1]
  Map3k14 (127216792): mitogen-activated protein kinase kinase kinase 14 [K04466; EC 2.7.11.25]
  Chuk (127233576): inhibitor of nuclear factor kappa-B kinase subunit alpha isoform X1 [K04467; EC 2.7.11.10]
  Sod2 (127237640): superoxide dismutase [Mn], mitochondrial [K04564; EC 1.15.1.1]
  Sod1 (127227503): superoxide dismutase [Cu-Zn] [K04565; EC 1.15.1.1]
  Nfkbia (127230598): NF-kappa-B inhibitor alpha [K04734]
  Rela (127228707): transcription factor p65 isoform X1 [K04735]
  Met (127215335): hepatocyte growth factor receptor [K05099; EC 2.7.10.1]
  Vegfa (127236801): vascular endothelial growth factor A [K05448]
  Hgf (127214533): hepatocyte growth factor isoform X1 [K05460]
  Nfe2l2 (127222391): nuclear factor erythroid 2-related factor 2 [K05638]
  Ptpn1 (127223333): tyrosine-protein phosphatase non-receptor type 1 isoform X1 [K05696; EC 3.1.3.48]
  127222293: receptor-type tyrosine-protein phosphatase eta [K05698; EC 3.1.3.48]
  Src (127224653): proto-oncogene tyrosine-protein kinase Src isoform X1 [K05704; EC 2.7.10.2]
  Ptk2 (127235404): LOW QUALITY PROTEIN: focal adhesion kinase 1 [K05725; EC 2.7.10.2]
  Vdac1 (127219298): voltage-dependent anion-selective channel protein 1 isoform X1 [K05862]
  Slc25a5 (127217422): ADP/ATP translocase 2 [K05863]
  127217733: solute carrier family 25 (mitochondrial adenine nucleotide translocator), member 4/5/6/31 [K05863]
  Slc25a4 (127220532): ADP/ATP translocase 1 [K05863]
  Slc25a31 (127223148): ADP/ATP translocase 4 [K05863]
  127235292: solute carrier family 25 (mitochondrial adenine nucleotide translocator), member 4/5/6/31 [K05863]
  Prkcd (127236861): protein kinase C delta type [K06068; EC 2.7.11.13]
  Prkd3 (127217030): serine/threonine-protein kinase D3 [K06070; EC 2.7.11.13]
  Prkd1 (127230567): serine/threonine-protein kinase D1 [K06070; EC 2.7.11.13]
  Prkd2 (127239026): serine/threonine-protein kinase D2 [K06070; EC 2.7.11.13]
  Pdpk1 (127219578): 3-phosphoinositide-dependent protein kinase 1 isoform X1 [K06276; EC 2.7.11.1]
  Abl1 (127222749): tyrosine-protein kinase ABL1 [K06619; EC 2.7.10.2]
  Ikbkb (127220313): inhibitor of nuclear factor kappa-B kinase subunit beta isoform X1 [K07209; EC 2.7.11.10]
  Ikbkg (127217362): NF-kappa-B essential modulator isoform X1 [K07210]
  Ptpn11 (127216041): tyrosine-protein phosphatase non-receptor type 11 isoform X1 [K07293; EC 3.1.3.48]
  127231800: cytochrome P450 1A1 [K07408; EC 1.14.14.1]
  127231801: cytochrome P450 1A2 [K07409; EC 1.14.14.1]
  127217018: cytochrome P450 1B1 [K07410; EC 1.14.14.1]
  127228509: cytochrome P450 2E1 [K07415; EC 1.14.14.-]
  127238379: cytochrome P450 2F2 [K07416; EC 1.14.14.1]
  As3mt (127233395): arsenite methyltransferase isoform X1 [K07755; EC 2.1.1.137]
  Kras (127213087): GTPase KRas isoform X1 [K07827]
  Nras (127233129): GTPase NRas [K07828]
  Nox1 (127217829): NADPH oxidase 1 [K08008]
  127234514: cytochrome b-245 light chain [K08009]
  Ncf2 (127223415): neutrophil cytosol factor 2 [K08010]
  Ncf1 (127236897): neutrophil cytosol factor 1 [K08011]
  Hif1a (127230692): hypoxia-inducible factor 1-alpha isoform X1 [K08268]
  Ephx2 (127230245): bifunctional epoxide hydrolase 2 isoform X1 [K08726; EC 3.3.2.10, 3.1.3.76]
  Abl2 (127223435): tyrosine-protein kinase ABL2 isoform X1 [K08887; EC 2.7.10.2]
  Ahr (127214852): aryl hydrocarbon receptor [K09093]
  Arnt (127232980): aryl hydrocarbon receptor nuclear translocator [K09097]
  Foxo3 (127215176): forkhead box protein O3 [K09408]
  Ppif (127216147): peptidyl-prolyl cis-trans isomerase F, mitochondrial [K09565; EC 5.2.1.8]
  Keap1 (127231272): kelch-like protein 19 [K10456]
  Ndufb11 (127218277): NADH dehydrogenase [ubiquinone] 1 beta subcomplex subunit 11, mitochondrial [K11351]
  127230881: NADH dehydrogenase [ubiquinone] 1 beta subcomplex subunit 11, mitochondrial-like [K11351]
  127237386: NADH dehydrogenase [ubiquinone] 1 beta subcomplex subunit 11, mitochondrial-like [K11351]
  Ndufa12 (127237896): NADH dehydrogenase [ubiquinone] 1 alpha subcomplex subunit 12 [K11352]
  Ndufa13 (127217171): NADH dehydrogenase [ubiquinone] 1 alpha subcomplex subunit 13 [K11353]
  Lpo (127226791): lactoperoxidase [K12550; EC 1.11.1.7]
  Acp1 (127234377): low molecular weight phosphotyrosine protein phosphatase isoform X1 [K14394; EC 3.1.3.2, 3.1.3.48]
  Slc26a1 (127232082): solute carrier family 26 (sulfate anion transporter), member 1 [K14700]
  Slc26a2 (127234071): solute carrier family 26 (sulfate anion transporter), member 2 [K14701]
  Slc26a9 (127236432): solute carrier family 26 (sulfate anion transporter), member 9 [K14706]
  Vdac2 (127214367): voltage-dependent anion-selective channel protein 2 [K15040]
  Vdac3 (127220323): voltage-dependent anion-selective channel protein 3 isoform X1 [K15041]
  Nox4 (127227236): NADPH oxidase 4 isoform X1 [K21423; EC 1.6.3.-]
  Ephx3 (127216684): epoxide hydrolase 3 [K22368; EC 3.3.2.10]
  Ephx4 (127232291): epoxide hydrolase 4 [K22369; EC 3.3.-.-]
